Pathway: mRNA surveillance pathway - Tinamus guttatus (white-throated tinamou)
KEGG pathway tgt03015
Organism: Tinamus guttatus (white-throated tinamou) (Eukaryotes > Animals > Birds > Palaeognathae)
Projected from a reference pathway through KEGG orthologs, so not all of it need apply to this organism.
Only part of this genome's gene assignments is listed here.
Class: Genetic Information Processing > Translation

The mRNA surveillance pathway is a quality control mechanism that detects and degrades abnormal mRNAs. These pathways include nonsense-mediated mRNA decay (NMD), nonstop mRNA decay (NSD), and no-go decay (NGD). NMD is a mechanism that eliminates mRNAs containing premature translation-termination codons (PTCs). In vertebrates, PTCs trigger efficient NMD when located upstream of an exon junction complex (EJC). Upf3, together with Upf1 and Upf2, may signal the presence of the PTC to the 5'end of the transcript, resulting in decapping and rapid exonucleolytic digestion of the mRNA. In the NSD pathway, which targets mRNAs lacking termination codons, the ribosome is believed to translate through the 3' untranslated region and stall at the end of the poly(A) tail. NSD involves an eRF3-like protein, Ski7p, which is hypothesized to bind the empty A site of the ribosome and recruit the exosome to degrade the mRNA from the 3' end. NGD targets mRNAs with stalls in translation elongation for endonucleolytic cleavage in a process involving the Dom34 and Hbs1 proteins.

Interactions and regulation (reference wiring, genes placed by orthology)
NCBP1 binds NCBP2/104567522 [NCBP2] and UPF1.
NUDT21 binds CPSF6/CPSF7.
The complex of FIP1L1/104566108 [FIP1L1] + CPSF3 + CPSF2 + CPSF4L/CPSF4 binds the complex of WDR33 + WDR82 + PPP1CC/PPP1CB + SSU72.
DAZAP1/MSI1 binds PABPC1L/PABPC4/PABPC1.
ETF1 binds the complex of UPF1 + UPF2 + UPF3A/UPF3B.
The complex of UPF1 + UPF2 + UPF3A/UPF3B binds GSPT1.
GSPT1 binds PABPC1L/PABPC4/PABPC1.
SMG1 binds PPP2CB group (PPP2CB, PPP2CA, PPP2R2A, PPP2R2C, PPP2R2B, PPP2R2D, PPP2R3C, PPP2R3B, PPP2R3A, PPP2R5C, PPP2R5D, PPP2R5E, PPP2R5A) and SMG7.
SMG1 activates UPF1 by phosphorylation and binding.
SMG7 binds SMG5 and UPF1.
SMG5 binds UPF1.
PPP2CB group binds SMG5.
HBS1L/104567624 [HBS1] binds PELO.

Genes
RNMT (104565831): mRNA cap guanine-N7 methyltransferase [K00565; EC 2.1.1.56]
ETF1 (104578902): peptide chain release factor subunit 1 [K03265]
GSPT1 (104567993): peptide chain release factor subunit 3 [K03267]
PPP2R2A (104569436): serine/threonine-protein phosphatase 2A regulatory subunit B [K04354]
PPP2R2C (104570329): serine/threonine-protein phosphatase 2A regulatory subunit B [K04354]
PPP2R2B (104571597): serine/threonine-protein phosphatase 2A regulatory subunit B [K04354]
PPP2R2D (104576700): serine/threonine-protein phosphatase 2A regulatory subunit B [K04354]
PPP2CB (104564792): serine/threonine-protein phosphatase 2A catalytic subunit beta isoform [K04382; EC 3.1.3.16]
PPP2CA (104572833): serine/threonine-protein phosphatase 2A catalytic subunit alpha isoform [K04382; EC 3.1.3.16]
PPP1CC (104564621): serine/threonine-protein phosphatase PP1-gamma catalytic subunit [K06269; EC 3.1.3.16]
PPP1CB (104565479): serine/threonine-protein phosphatase PP1-beta catalytic subunit [K06269; EC 3.1.3.16]
PELO (104578414): protein pelota [K06965]
SMG1 (104576924): serine/threonine-protein kinase SMG1 [K08873; EC 2.7.11.1]
SMG5 (104579159): protein SMG5 [K11125]
PPP2R3C (104566868): serine/threonine-protein phosphatase 2A regulatory subunit B'' [K11583]
PPP2R3B (104570667): serine/threonine-protein phosphatase 2A regulatory subunit B'' [K11583]
PPP2R3A (104571542): serine/threonine-protein phosphatase 2A regulatory subunit B'' [K11583]
PPP2R5C (104568349): serine/threonine-protein phosphatase 2A regulatory subunit B' [K11584]
PPP2R5D (104570655): serine/threonine-protein phosphatase 2A regulatory subunit B' [K11584]
PPP2R5E (104571079): serine/threonine-protein phosphatase 2A regulatory subunit B' [K11584]
PPP2R5A (104574081): serine/threonine-protein phosphatase 2A regulatory subunit B' [K11584]
MAGOH (104568247): protein mago nashi [K12877]
ALYREF (104564886): THO complex subunit 4 [K12881]
NCBP1 (104578632): nuclear cap-binding protein subunit 1 [K12882]
104567522: nuclear cap-binding protein subunit 2 [K12883]
NCBP2 (104576166): nuclear cap-binding protein subunit 2 [K12883]
EIF4A3 (104575906): eukaryotic initiation factor 4A-III-like [K13025; EC 5.6.2.7]
PNN (104579814): pinin [K13114]
PABPC1L (104570552): polyadenylate-binding protein [K13126]
PABPC4 (104578784): polyadenylate-binding protein [K13126]
PABPC1 (104581149): polyadenylate-binding protein [K13126]
SRRM1 (104578804): serine/arginine repetitive matrix protein 1 [K13171]
RNGTT (104571218): mRNA-capping enzyme [K13917; EC 2.7.7.50, 3.6.1.74]
NXT2 (104579876): NTF2-related export protein 1/2 [K14285]
CASC3 (104574627): protein CASC3 [K14323]
SAP18 (104572680): histone deacetylase complex subunit SAP18 [K14324]
RNPS1 (104578723): RNA-binding protein with serine-rich domain 1 [K14325]
UPF1 (104567881): regulator of nonsense transcripts 1 [K14326; EC 5.6.2.5, 5.6.2.3]
UPF2 (104571188): regulator of nonsense transcripts 2 [K14327]
UPF3A (104565351): regulator of nonsense transcripts 3 [K14328]
UPF3B (104565425): regulator of nonsense transcripts 3 [K14328]
PAPOLA (104568012): poly(A) polymerase alpha [K14376; EC 2.7.7.19]
PAPOLG (104569747): poly(A) polymerase gamma isoform X1 [K14376; EC 2.7.7.19]
PABPN1L (104577721): polyadenylate-binding protein 2 [K14396]
NUDT21 (104575143): cleavage and polyadenylation specificity factor subunit 5 [K14397]
CPSF6 (104564407): cleavage and polyadenylation specificity factor subunit 6/7 [K14398]
CPSF7 (104578832): cleavage and polyadenylation specificity factor subunit 6/7 [K14398]
PCF11 (104573232): pre-mRNA cleavage complex 2 protein Pcf11 [K14400]
CPSF2 (104568823): cleavage and polyadenylation specificity factor subunit 2 [K14402]
CPSF3 (104576505): cleavage and polyadenylation specificity factor subunit 3 [K14403; EC 3.1.27.-]
CPSF4L (104564444): putative cleavage and polyadenylation specificity factor subunit 4-like protein [K14404]
CPSF4 (104568960): cleavage and polyadenylation specificity factor subunit 4 [K14404]
104566108: pre-mRNA 3'-end-processing factor FIP1 [K14405]
FIP1L1 (104572354): pre-mRNA 3'-end-processing factor FIP1 [K14405]
CSTF1 (104574756): cleavage stimulation factor subunit 1 [K14406]
CSTF2 (104572773): cleavage stimulation factor subunit 2 [K14407]
CSTF3 (104580599): cleavage stimulation factor subunit 3 [K14408]
SMG7 (104566563): protein SMG7 [K14409]
DAZAP1 (104577514): RNA-binding protein Musashi [K14411]
MSI1 (104581139): RNA-binding protein Musashi [K14411]
104567624: elongation factor 1 alpha-like protein [K14416]
HBS1L (104567625): elongation factor 1 alpha-like protein [K14416]
WDR82 (104577448): COMPASS component SWD2 [K14962]
WDR33 (104565513): polyadenylation factor subunit 2 [K15542]
SSU72 (104574275): RNA polymerase II subunit A C-terminal domain phosphatase SSU72 [K15544; EC 3.1.3.16]
104566465: ATP-dependent RNA helicase DDX19B [K18655; EC 5.6.2.7]
GLE1 (104580579): nucleoporin GLE1 [K18723]
TARDBP (104568497): TAR DNA-binding protein 43 [K23600]
